# Cyanoamino acid metabolism - Qipengyuania psychrotolerans
KEGG pathway qps00460
Organism: Qipengyuania psychrotolerans (Prokaryotes > Bacteria > Alphaproteobacteria > Qipengyuania)
Derived from the reference map by orthology, which does not show that the pathway is active here.
Class: Metabolism > Metabolism of other amino acids

## Reactions
  alpha-Aminopropiononitrile => Alanine. alpha-Aminopropiononitrile + 2 H2O <=> Alanine + Ammonia (R03542, EC 3.5.5.1). Catalysed by nitrilase: K3166_05095.
  gamma-Amino-gamma-cyanobutanoate => Glutamate. gamma-Amino-gamma-cyanobutanoate + 2 H2O <=> Glutamate + Ammonia (R01887, EC 3.5.5.1). Catalysed by nitrilase: K3166_05095.
  L-Asparagine => L-Aspartate. L-Asparagine + H2O <=> L-Aspartate + Ammonia (R00485, EC 3.5.1.1). Catalysed by L-asparaginase: K3166_03065; L-asparaginase / beta-aspartyl-peptidase: K3166_01050.
  3-Cyano-L-alanine => gamma-Glutamyl-beta-cyanoalanine. 3-Cyano-L-alanine + L-Glutamate <=> gamma-Glutamyl-beta-cyanoalanine + H2O (R03970, EC 2.3.2.2). Catalysed by gamma-glutamyltranspeptidase / glutathione hydrolase: ggt (K3166_08725), ggt (K3166_12625).
  3-Aminopropiononitrile => gamma-Glutamyl-beta-aminopropiononitrile. 3-Aminopropiononitrile + L-Glutamate <=> gamma-Glutamyl-beta-aminopropiononitrile + H2O (R03971, EC 2.3.2.2). Catalysed by gamma-glutamyltranspeptidase / glutathione hydrolase: ggt.
  Dhurrin => (S)-4-Hydroxymandelonitrile. Dhurrin + H2O <=> (S)-4-Hydroxymandelonitrile + beta-D-Glucose (R10035, EC 3.2.1.21). Catalysed by beta-glucosidase: K3166_01705, K3166_09700.
  Glycine <=> L-Serine. 5,10-Methylenetetrahydrofolate + Glycine + H2O <=> Tetrahydrofolate + L-Serine (R00945, EC 2.1.2.1). Catalysed by glycine hydroxymethyltransferase: K3166_06785.
  Prunasin => Mandelonitrile. Prunasin + H2O <=> Mandelonitrile + D-Glucose (R02558, EC 3.2.1.21). Catalysed by beta-glucosidase: K3166_01705, K3166_09700.
  Amygdalin => Prunasin. Prunasin + D-Glucose <=> Amygdalin + H2O (R02985, EC 3.2.1.21). Catalysed by beta-glucosidase: K3166_01705, K3166_09700.
  Lotaustralin => (2R)-2-Hydroxy-2-methylbutanenitrile. Lotaustralin + H2O <=> (2R)-2-Hydroxy-2-methylbutanenitrile + beta-D-Glucose (R10039, EC 3.2.1.21). Catalysed by beta-glucosidase: K3166_01705, K3166_09700.
  Linamarin => Acetone cyanohydrin. Linamarin + H2O <=> Acetone cyanohydrin + beta-D-Glucose (R10040, EC 3.2.1.21). Catalysed by beta-glucosidase: K3166_01705, K3166_09700.
